Gut microbiome atlas model msp_2054: Valine, leucine and isoleucine degradation
Organism: unclassified Ruminococcaceae (metagenomic species pangenome msp_2054)
4 reactions.
The model file names no subsystems; reactions are grouped by the subsystem or pathway that their identifiers have in BiGG, VMH, KEGG or MetaCyc, so a group may be only a fragment of its pathway.

reaction | equation | compartment | EC | gene rule | PMID
L-Leucine:2-oxoglutarate aminotransferase | 2-Oxoglutarate + L-Leucine <=> L-Glutamate + 4MOP | cytosol | 2.6.1.42, 2.6.1.6, 2.6.1.67 | - | -
L-Valine:2-oxoglutarate aminotransferase | 2-Oxoglutarate + L-Valine <=> L-Glutamate + 3-Methyl-2-oxobutanoate | cytosol | 2.6.1.42, 2.6.1.6 | - | -
L-Isoleucine:2-oxoglutarate aminotransferase | 2-Oxoglutarate + L-Isoleucine <=> L-Glutamate + 3MOP | cytosol | 2.6.1.42 | - | -
Propanoyl-CoA:carbon-dioxide ligase (ADP-forming) | ATP + Propionyl-CoA + H2CO3 => ADP + Phosphate + H+ + D-methylmalonyl-CoA | cytosol | 6.4.1.3 | - | -